MapMan bin: Enzyme classification > EC_2 transferases > EC_2.3 acyltransferase
Species: Musa acuminata
Database: MapMan bin assignment (PLAZA 5.0)
Identifier: 50.2.3
Parent bin: Enzyme classification > EC_2 transferases

Genes assigned to this bin (65):
Ma06_g26080 Ma01_g17380 Ma08_g16230 Ma04_g07410 Ma08_g03120 Ma11_g24610 Ma01_g08030 Ma07_g13830 Ma03_g13540 Ma10_g14870 Ma04_g23000 Ma07_g05000 Ma01_g20460 Ma05_g12350 Ma04_g33310 Ma05_g04310 Ma04_g23020 Ma07_g16250 Ma10_g23880 Ma05_g16650 Ma02_g24950 Ma05_g13190 Ma04_g33320 Ma01_g17340 Ma10_g02420
Ma05_g13180 Ma04_g00240 Ma04_g21340 Ma06_g26160 Ma03_g07940 Ma04_g31740 Ma04_g32880 Ma11_g05060 Ma04_g02000 Ma02_g12390 Ma06_g03400 Ma08_g19470 Ma09_g02980 Ma01_g17320 Ma04_g23010 Ma05_g13170 Ma10_g22410 Ma07_g16240 Ma10_g20660 Ma11_g07290 Ma06_g03410 Ma00_g05340 Ma08_g15930 Ma08_g03110 Ma06_g03390
Ma04_g21120 Ma04_g22980 Ma01_g23090 Ma06_g03660 Ma08_g03090 Ma08_g21440 Ma04_g20380 Ma02_g18690 Ma08_g03100 Ma06_g03430 Ma11_g05320 Ma08_g20200 Ma08_g03070 Ma06_g03420 Ma01_g17350
